AGORA2 Proteus vulgaris CSUR P1867: Biotin metabolism
Organism: Proteus vulgaris CSUR P1867
5 reactions and 8 genes.
Reactions are grouped by the subsystem they have in other AGORA2 strains.

1. 8-amino-7-oxononanoate synthase (AOXSr), EC 2.3.1.47
   L-alanine + H+ + Pimeloyl-CoA <=> 8-Amino-7-oxononanoate + CO2 + CoA  (cytoplasm)
   Genes: Proteus_vulgaris_CSUR_P1867__.RAST.CDS.542

2. adenosylmethionine-8-amino-7-oxononanoate transaminase (AMAOTr), EC 2.6.1.62
   8-Amino-7-oxononanoate + S-Adenosyl-L-methionine <=> S-Adenosyl-4-methylthio-2-oxobutanoate + 7,8-Diaminononanoate  (cytoplasm)
   Genes: Proteus_vulgaris_CSUR_P1867__.RAST.CDS.544

3. dethiobiotin synthase (DBTS), EC 6.3.3.3
   ATP + CO2 + 7,8-Diaminononanoate => ADP + Dethiobiotin + 3 H+ + phosphate  (cytoplasm)
   Genes: Proteus_vulgaris_CSUR_P1867__.RAST.CDS.540 or Proteus_vulgaris_CSUR_P1867__.RAST.CDS.1943

4. Biotin synthase (BTS4), EC 2.8.1.6
   S-Adenosyl-L-methionine + Dethiobiotin + Sulfur => Biotin + 5-Deoxyadenosine + H+ + L-methionine  (cytoplasm)
   Genes: Proteus_vulgaris_CSUR_P1867__.RAST.CDS.543

5. biotin-carboxyl-carrier-protein:carbon-dioxide ligase (ADP-forming) (BTNCLi)
   Holocarboxylase (biotin covalent bound to Lys residue of apoC) + ATP + Bicarbonate => ADP + Carboxybiotin-carboxyl-carrier protein + H+ + phosphate  (cytoplasm)
   Genes: Proteus_vulgaris_CSUR_P1867__.RAST.CDS.711 and Proteus_vulgaris_CSUR_P1867__.RAST.CDS.1806 and unknown gene and Proteus_vulgaris_CSUR_P1867__.RAST.CDS.1805